One subsystem of AGORA2 Lactobacillus apodemi DSM 16634 JCM 16172, a genome-scale metabolic model of Lactobacillus apodemi DSM 16634 JCM 16172, version 2.01: 18 reactions and 2 genes.
Reactions are grouped by the subsystem they have in other AGORA2 strains.

1. Hydrolysis of L-alanyl-L-aspartate, EC 3.4.11.23
   L-alanyl-L-aspartate + H2O <=> L-alanine + L-aspartate  (cytoplasm)
   Genes: FC32_RS03450 or FC32_RS07460

2. Hydrolysis of L-alanyl-L-glutamine, EC 3.4.11.23
   L-alanyl-L-glutamine + H2O <=> L-alanine + L-glutamine  (cytoplasm)
   Genes: FC32_RS03450 or FC32_RS07460

3. Hydrolysis of L-alanyl-L-glutamate, EC 3.4.11.23
   L-alanyl-L-glutamate + H2O <=> L-alanine + L-glutamate  (cytoplasm)
   Genes: FC32_RS03450 or FC32_RS07460

4. Hydrolysis of L-alanylglycine, EC 3.4.11.23
   L-alanylglycine + H2O <=> L-alanine + Glycine  (cytoplasm)
   Genes: FC32_RS03450 or FC32_RS07460

5. Hydrolysis of L-alanyl-L-histidine, EC 3.4.11.23
   L-alanyl-L-histidine + H2O <=> L-alanine + L-histidine  (cytoplasm)
   Genes: FC32_RS03450 or FC32_RS07460

6. Hydrolysis of L-alanyl-L-leucine, EC 3.4.11.23
   L-alanyl-L-leucine + H2O <=> L-alanine + L-leucine  (cytoplasm)
   Genes: FC32_RS03450 or FC32_RS07460

7. Hydrolysis of L-alanyl-L-threonine, EC 3.4.11.23
   L-alanyl-L-threonine + H2O <=> L-alanine + L-threonine  (cytoplasm)
   Genes: FC32_RS03450 or FC32_RS07460

8. Hydrolysis of L-methionyl-L-alanine, EC 3.4.11.23
   H2O + L-methionyl-L-alanine <=> L-alanine + L-methionine  (cytoplasm)
   Genes: FC32_RS03450 or FC32_RS07460

9. Hydrolysis of Glycyl-L-methionine, EC 3.4.11.23
   Glycyl-L-methionine + H2O <=> Glycine + L-methionine  (cytoplasm)
   Genes: FC32_RS03450 or FC32_RS07460

10. Hydrolysis of Glycyl-L-asparagine, EC 3.4.11.23
   Glycyl-L-asparagine + H2O <=> L-asparagine + Glycine  (cytoplasm)
   Genes: FC32_RS03450 or FC32_RS07460

11. Hydrolysis of Glycyl-L-aspartate, EC 3.4.11.23
   Glycyl-L-aspartate + H2O <=> L-aspartate + Glycine  (cytoplasm)
   Genes: FC32_RS03450 or FC32_RS07460

12. Hydrolysis of Glycyl-L-glutamine, EC 3.4.11.23
   Glycyl-L-glutamine + H2O <=> L-glutamine + Glycine  (cytoplasm)
   Genes: FC32_RS03450 or FC32_RS07460

13. Hydrolysis of Glycyl-L-glutamate, EC 3.4.11.23
   Glycyl-L-glutamate + H2O <=> L-glutamate + Glycine  (cytoplasm)
   Genes: FC32_RS03450 or FC32_RS07460

14. Hydrolysis of Glycylleucine, EC 3.4.11.2
   Glycylleucine + H2O <=> Glycine + L-leucine  (cytoplasm)
   Genes: FC32_RS03450 or FC32_RS07460

15. Hydrolysis of Glycylphenylalanine, EC 3.4.11.2
   Glycylphenylalanine + H2O <=> Glycine + L-phenylalanine  (cytoplasm)
   Genes: FC32_RS03450 or FC32_RS07460

16. Hydrolysis of Prolylglycine, EC 3.4.13.18
   Glycylproline + H2O <=> Glycine + L-proline  (cytoplasm)
   Genes: FC32_RS03450 or FC32_RS07460

17. Hydrolysis of Glycyl-L-tyrosine, EC 3.4.11.23
   Glycyl-L-tyrosine + H2O <=> Glycine + L-tyrosine  (cytoplasm)
   Genes: FC32_RS03450 or FC32_RS07460

18. Gly-Cys aminopeptidase
   Gly-Cys + H2O => L-cysteine + Glycine  (cytoplasm)
   Genes: FC32_RS03450 or FC32_RS07460

Genes: FC32_RS03450, FC32_RS07460

Subsystem: Peptide metabolism